N-acetylneuraminate degradation in Virgibacillus salinus

Class: Amino-sugar metabolism. Proteins placed by automatic annotation (unreviewed entries).

Sub-pathway: D-fructose 6-phosphate from N-acetylneuraminate
Step 5 of 5: glucosamine-6-phosphate deaminase (EC 3.5.99.6). Genes: nagB (SAMN05216231_1141, A0A1H0ZCQ7)
  alpha-D-glucosamine 6-phosphate + H2O = beta-D-fructose 6-phosphate + NH4(+) [RHEA:12172]
